A KEGG organism pathway
Organism: Shewanella litorisediminis (Prokaryotes > Bacteria > other Gammaproteobacteria > Shewanella)
Projected from a reference pathway through KEGG orthologs, so not all of it need apply to this organism.

Reaction sequence 1
1) Acetyl-CoA <=> Acetyl phosphate. Acetyl-CoA + Orthophosphate <=> CoA + Acetyl phosphate (R00230, EC 2.3.1.8). Catalysed by phosphate acetyltransferase: pta (JQC75_07340).
2) Acetyl phosphate <=> Acetate. ATP + Acetate <=> ADP + Acetyl phosphate (R00315, EC 2.7.2.1). Catalysed by acetate kinase: JQC75_07345.

Further reactions
* L-Glutamate => 2-Oxoglutarate. L-Glutamate + NAD+ + H2O <=> 2-Oxoglutarate + Ammonia + NADH + H+ (R00243, EC 1.4.1.2). Catalysed by glutamate dehydrogenase: JQC75_07870.
* Taurine => 5-L-Glutamyl-taurine. (5-L-Glutamyl)-peptide + Taurine <=> Peptide + 5-L-Glutamyl-taurine (R01687, EC 2.3.2.2). Catalysed by gamma-glutamyltranspeptidase / glutathione hydrolase: ggt (JQC75_03110), ggt (JQC75_07740).
* L-Alanine <=> Pyruvate. L-Alanine + NAD+ + H2O <=> Pyruvate + Ammonia + NADH + H+ (R00396, EC 1.4.1.1). Catalysed by alanine dehydrogenase: ald (JQC75_08840).

The pathway described above: Taurine and hypotaurine metabolism - Shewanella litorisediminis
KEGG pathway slit00430
Class: Metabolism > Metabolism of other amino acids

Modules complete in this genome
* Phosphate acetyltransferase-acetate kinase pathway, acetyl-CoA => acetate (M00579)
